Transport, Outer Membrane Porin in Sphingopyxis fribergensis Kp5 2
Subsystem of EMBL GEMs Sphingopyxis fribergensis Kp5 2, a genome-scale metabolic model of Sphingopyxis fribergensis Kp5 2. It holds 73 reactions and 5 genes.
The model file names no subsystems; reactions are grouped by the subsystem or pathway that their identifiers have in BiGG, VMH, KEGG or MetaCyc, so a group may be only a fragment of its pathway.

1. Acetate transport via diffusion (extracellular to periplasm)
   Acetate [extracellular space] ⇌ Acetate [periplasm]
   Genes: WP_039573242.1

2. Alpha-ketoglutarate transport via diffusion (extracellular to periplasm)
   2-Oxoglutarate [extracellular space] ⇌ 2-Oxoglutarate [periplasm]

3. D-alanyl-D-alanine (DalaDala) transport via diffusion (extracellular to periplasm)
   D-Alanyl-D-alanine [extracellular space] ⇌ D-Alanyl-D-alanine [periplasm]

4. GlcNAc-anhMurNAc transport via diffusion (extracellular to periplasm)
   N-Acetyl-D-glucosamine(anhydrous)N-Acetylmuramic acid [extracellular space] ⇌ N-Acetyl-D-glucosamine(anhydrous)N-Acetylmuramic acid [periplasm]

5. L-arabinose transport via diffusion (extracellular to periplasm)
   L-Arabinose [extracellular space] ⇌ L-Arabinose [periplasm]

6. Arsenite transport via diffusion (extracellular to periplasm)
   Arsenite [extracellular space] ⇌ Arsenite [periplasm]

7. L-aspartate transport via diffusion (extracellular to periplasm)
   L-Aspartate [extracellular space] ⇌ L-Aspartate [periplasm]

8. Butanesulfonate transport via diffusion (extracellular to periplasm)
   Butanesulfonate [extracellular space] ⇌ Butanesulfonate [periplasm]
   Genes: WP_039573242.1

9. Butyrate transport via diffusion (extracellular to periplasm)
   Butyrate (n-C4:0) [extracellular space] ⇌ Butyrate (n-C4:0) [periplasm]
   Genes: WP_039573242.1

10. Calcium (Ca+2) transport via diffusion (extracellular to periplasm), EC 3.6.3.8
   Calcium [extracellular space] ⇌ Calcium [periplasm]
   Genes: WP_039573242.1

11. Cadmium (Cd+2) transport via diffusion (extracellular to periplasm)
   Cadmium [extracellular space] ⇌ Cadmium [periplasm]
   Genes: WP_039573242.1

12. Choline transport via diffusion (extracellular to periplasm)
   Choline [extracellular space] ⇌ Choline [periplasm]

13. Chloride (Cl-1) transport via diffusion (extracellular to periplasm)
   Chloride [extracellular space] ⇌ Chloride [periplasm]
   Genes: WP_039573242.1

14. CO2 transport via diffusion (extracellular to periplasm)
   CO2 [extracellular space] ⇌ CO2 [periplasm]
   Genes: WP_039573242.1

15. Cobalt (Co+2) transport via diffusion (extracellular to periplasm)
   Co2+ [extracellular space] ⇌ Co2+ [periplasm]
   Genes: WP_039573242.1

16. Copper (Cu+2) transport via diffusion (extracellular to periplasm)
   Cu2+ [extracellular space] ⇌ Cu2+ [periplasm]
   Genes: WP_039573242.1

17. Copper (Cu+1) transport via diffusion (extracellular to periplasm)
   Cu+ [extracellular space] ⇌ Cu+ [periplasm]
   Genes: WP_039573242.1

18. D-arabinose transport via diffusion (extracellular to periplasm)
   D Arabinose [extracellular space] ⇌ D Arabinose [periplasm]
   Genes: WP_039576274.1

19. Decanoate transport via diffusion (extracellular to periplasm)
   Decanoate (n-C10:0) [extracellular space] ⇌ Decanoate (n-C10:0) [periplasm]

20. Ethanesulfonate transport via diffusion (extracellular to periplasm)
   Ethanesulfonate [extracellular space] ⇌ Ethanesulfonate [periplasm]
   Genes: WP_039573242.1

21. Ethanol transport via diffusion (extracellular to periplasm)
   Ethanol [extracellular space] ⇌ Ethanol [periplasm]
   Genes: WP_039573242.1

22. Iron (II) transport via diffusion (extracellular to periplasm)
   Fe2+ [extracellular space] ⇌ Fe2+ [periplasm]
   Genes: WP_039573242.1

23. Iron (III) transport via diffusion (extracellular to periplasm)
   Fe3+ [extracellular space] ⇌ Fe3+ [periplasm]
   Genes: WP_039573242.1

24. L-fucose transport via diffusion (extracellular to periplasm)
   L-Fucose [extracellular space] ⇌ L-Fucose [periplasm]

25. Fumarate transport via diffusion (extracellular to periplasm)
   Fumarate [extracellular space] ⇌ Fumarate [periplasm]

26. Beta D-galactose transport via diffusion (extracellular to periplasm)
   Beta D-Galactose [extracellular space] ⇌ Beta D-Galactose [periplasm]

27. D-galactose transport via diffusion (extracellular to periplasm)
   D-Galactose [extracellular space] ⇌ D-Galactose [periplasm]

28. D-galacturonate transport via diffusion (extracellular to periplasm)
   D-Galacturonate [extracellular space] ⇌ D-Galacturonate [periplasm]
   Genes: WP_039573242.1

29. D-gluconate transport via diffusion (extracellular to periplasm)
   D-Gluconate [extracellular space] ⇌ D-Gluconate [periplasm]

30. Glucose transport via diffusion (extracellular to periplasm)
   D-Glucose [extracellular space] ⇌ D-Glucose [periplasm]
   Genes: WP_039572711.1

31. D-glucuronat transport via diffusion (extracellular to periplasm)
   D-Glucuronate [extracellular space] ⇌ D-Glucuronate [periplasm]
   Genes: WP_039573242.1

32. Glycine betaine transport via diffusion (extracellular to periplasm)
   Glycine betaine [extracellular space] ⇌ Glycine betaine [periplasm]

33. D-glycerate transport via diffusion (extracellular to periplasm)
   (R)-Glycerate [extracellular space] ⇌ (R)-Glycerate [periplasm]

34. Glycerol transport via diffusion (extracellular to periplasm)
   Glycerol [extracellular space] ⇌ Glycerol [periplasm]
   Genes: WP_039572711.1 or WP_039573242.1

35. H2O transport via diffusion (extracellular to periplasm)
   H2O [extracellular space] ⇌ H2O [periplasm]
   Genes: WP_039571554.1 or WP_039573242.1 or WP_039577501.1 (can also be spontaneous)

36. H2s transport via diffusion (extracellular to periplasm)
   Hydrogen sulfide [extracellular space] ⇌ Hydrogen sulfide [periplasm]

37. Hydrogen transport via diffusion (extracellular to periplasm)
   H2 [extracellular space] ⇌ H2 [periplasm]
   Genes: WP_039573242.1

38. Proton transport via diffusion (extracellular to periplasm)
   H+ [extracellular space] ⇌ H+ [periplasm]
   Genes: WP_039573242.1

39. Hypoxanthine transport via diffusion (extracellular to periplasm)
   Hypoxanthine [extracellular space] ⇌ Hypoxanthine [periplasm]
   Genes: WP_039573242.1

40. L-isoleucine transport via diffusion (extracellular to periplasm)
   L-Isoleucine [extracellular space] ⇌ L-Isoleucine [periplasm]
   Genes: WP_039573242.1

41. Inositol transport via diffusion (extracellular to periplasm)
   Myo-Inositol [extracellular space] ⇌ Myo-Inositol [periplasm]

42. Isethionate transport via diffusion (extracellular to periplasm)
   Isethionic acid [extracellular space] ⇌ Isethionic acid [periplasm]
   Genes: WP_039573242.1

43. Potassium transport via diffusion (extracellular to periplasm)
   Potassium [extracellular space] ⇌ Potassium [periplasm]
   Genes: WP_039573242.1

44. L-alanyl-D-glutamate transport via diffusion (extracellular to periplasm)
   L-alanine-D-glutamate [extracellular space] ⇌ L-alanine-D-glutamate [periplasm]

45. L-alanyl-L-glutamate transport via diffusion (extracellular to periplasm)
   L-alanine-L-glutamate [extracellular space] ⇌ L-alanine-L-glutamate [periplasm]

46. L-leucine transport via diffusion (extracellular to periplasm)
   L-Leucine [extracellular space] ⇌ L-Leucine [periplasm]
   Genes: WP_039573242.1

47. D-Malate transport via diffusion (extracellular to periplasm)
   D-Malate [extracellular space] ⇌ D-Malate [periplasm]

48. Methanol transport via diffusion (extracellular to periplasm)
   Methanol [extracellular space] ⇌ Methanol [periplasm]
   Genes: WP_039573242.1

49. Magnesium (Mg+2) transport via diffusion (extracellular to periplasm)
   Magnesium [extracellular space] ⇌ Magnesium [periplasm]
   Genes: WP_039573242.1

50. Manganese (Mn+2) transport via diffusion (extracellular to periplasm)
   Mn2+ [extracellular space] ⇌ Mn2+ [periplasm]
   Genes: WP_039573242.1

51. Molybdate transport via diffusion (extracellular to periplasm)
   Molybdate [extracellular space] ⇌ Molybdate [periplasm]
   Genes: WP_039573242.1

52. Sodium transport via diffusion (extracellular to periplasm)
   Sodium [extracellular space] ⇌ Sodium [periplasm]
   Genes: WP_039573242.1

53. Ammonia transport via diffusion (extracellular to periplasm)
   Ammonium [extracellular space] ⇌ Ammonium [periplasm]
   Genes: WP_039573242.1 (can also be spontaneous)

54. Nickel transport via diffusion (extracellular to periplasm)
   Nickel [extracellular space] ⇌ Nickel [periplasm]
   Genes: WP_039573242.1

55. Nitrite transport via diffusion (extracellular to periplasm)
   Nitrite [extracellular space] ⇌ Nitrite [periplasm]
   Genes: WP_039573242.1

56. Nitrate transport via diffusion (extracellular to periplasm)
   Nitrate [extracellular space] ⇌ Nitrate [periplasm]
   Genes: WP_039573242.1

57. Oxaloacetate transport via diffusion extracellular to periplasm, EC 5.3.2.2
   Oxaloacetate [extracellular space] ⇌ Oxaloacetate [periplasm]

58. Octanoate transport via diffusion (extracellular to periplasm)
   Octanoate (n-C8:0) [extracellular space] ⇌ Octanoate (n-C8:0) [periplasm]

59. Orotate transport via diffusion (extracellular to periplasm)
   Orotate [extracellular space] ⇌ Orotate [periplasm]

60. L-phenylalanine transport via diffusion (extracellular to periplasm)
   L-Phenylalanine [extracellular space] ⇌ L-Phenylalanine [periplasm]

61. Phosphate transport via diffusion (extracellular to periplasm)
   Phosphate [extracellular space] ⇌ Phosphate [periplasm]
   Genes: WP_039573242.1

62. Propionate transport via diffusion
   Propionate (n-C3:0) [extracellular space] ⇌ Propionate (n-C3:0) [periplasm]
   Genes: WP_039573242.1

63. L-Prolinylglycine transport via diffusion (extracellular to periplasm)
   L-Prolinylglycine [extracellular space] ⇌ L-Prolinylglycine [periplasm]

64. Pyruvate transport via diffusion (extracellular to periplasm)
   Pyruvate [extracellular space] ⇌ Pyruvate [periplasm]
   Genes: WP_039573242.1

65. Shikimate transport via diffusion (extracellular to periplasm)
   Shikimate [extracellular space] ⇌ Shikimate [periplasm]

66. Sulfite transport via diffusion (extracellular to periplasm)
   Sulfite [extracellular space] ⇌ Sulfite [periplasm]
   Genes: WP_039573242.1

67. Sulfate transport via diffusion (extracellular to periplasm)
   Sulfate [extracellular space] ⇌ Sulfate [periplasm]
   Genes: WP_039573242.1

68. Succinate transport via diffusion (extracellular to periplasm)
   Succinate [extracellular space] ⇌ Succinate [periplasm]

69. Sulfoaceate transport via diffusion (extracellular to periplasm)
   Sulfoacetate [extracellular space] ⇌ Sulfoacetate [periplasm]
   Genes: WP_039573242.1

70. Taurine transport via diffusion (extracellular to periplasm)
   Taurine [extracellular space] ⇌ Taurine [periplasm]
   Genes: WP_039573242.1

71. Thiosulfate transport via diffusion (extracellular to periplasm)
   Thiosulfate [extracellular space] ⇌ Thiosulfate [periplasm]
   Genes: WP_039573242.1

72. L-valine transport via diffusion (extracellular to periplasm)
   L-Valine [extracellular space] ⇌ L-Valine [periplasm]
   Genes: WP_039573242.1

73. Zinc (Zn+2) transport via diffusion (extracellular to periplasm)
   Zinc [extracellular space] ⇌ Zinc [periplasm]
   Genes: WP_039573242.1